NAD biosynthesis in Tuwongella immobilis

Genome GCF_901538355.1 (Planctomycetota); 8 of 9 orthologous groups present.

- NadB, Aspartate oxidase (COG0029; EC 1.4.3.16): GMBLW1_RS17565 (WP_197740746.1, 538 aa)
- NadA, Quinolinate synthase (COG0379; EC 2.5.1.72): GMBLW1_RS25835 (WP_162661040.1, 332 aa)
- NadC, Nicotinate-nucleotide pyrophosphorylase (COG0157; EC 2.4.2.19): GMBLW1_RS20220 (WP_232056297.1, 304 aa)
- NadD, Nicotinate mononucleotide adenylyltransferase (COG1057; EC 2.7.7.18): GMBLW1_RS11555 (WP_162658029.1, 205 aa)
- NadE, NAD+ synthase (COG0171; EC 6.3.1.5): GMBLW1_RS25260 (WP_162660849.1, 677 aa)
- NadR, Nicotinamide mononucleotide adenylyltransferase (COG1056; EC 2.7.7.1): GMBLW1_RS00835 (WP_197740628.1, 339 aa)
- PncC, Nicotinamide mononucleotide deamidase (COG1546; EC 3.5.1.42): GMBLW1_RS08005 (WP_162657400.1, 415 aa), GMBLW1_RS11155 (WP_162657961.1, 381 aa)
- NadR3, Ribosylnicotinamide kinase (COG3172; EC 2.7.1.22): GMBLW1_RS00835 (WP_197740628.1, 339 aa)
Not found in this genome: PncB (COG1488)
